Urea cycle in Paenirhodobacter huangdaonensis

Class: Nitrogen metabolism. Proteins placed by automatic annotation (unreviewed entries).

Sub-pathway: L-ornithine and urea from L-arginine
Step 1 of 1: arginase (EC 3.5.3.1). Genes: rocF (EOW66_02950, A0A3S3LX51)
  L-arginine + H2O = urea + L-ornithine [RHEA:20569]
